Pentose phosphate pathway in Sulfidibacter corallicola

Class: Carbohydrate degradation. Proteins placed by automatic annotation (unreviewed entries).

Sub-pathway: D-ribose 5-phosphate from D-ribulose 5-phosphate (non-oxidative stage)
Step 1 of 1: ribose-5-phosphate isomerase (EC 5.3.1.6). Genes: rpiA (J3U87_32540, A0A8A4TN38)
  aldehydo-D-ribose 5-phosphate = D-ribulose 5-phosphate [RHEA:14657]

Sub-pathway: D-glyceraldehyde 3-phosphate and beta-D-fructose 6-phosphate from D-ribose 5-phosphate and D-xylulose 5-phosphate (non-oxidative stage)
Step 2 of 3: transaldolase (EC 2.2.1.2). Genes: fsa (J3U87_14740, A0A8A4TWY6)
  D-sedoheptulose 7-phosphate + D-glyceraldehyde 3-phosphate = D-erythrose 4-phosphate + beta-D-fructose 6-phosphate [RHEA:17053]

Sub-pathway: D-ribulose 5-phosphate from D-glucose 6-phosphate (oxidative stage)
Step 1 of 3: glucose-6-phosphate dehydrogenase (NADP(+)) (EC 1.1.1.49); glucose-6-phosphate dehydrogenase [NAD(P)(+)] (EC 1.1.1.363). Genes: zwf (J3U87_04040, A0A8A4TRH6)
  D-glucose 6-phosphate + NADP(+) = 6-phospho-D-glucono-1,5-lactone + NADPH + H(+) [RHEA:15841]
Step 2 of 3: 6-phosphogluconolactonase (EC 3.1.1.31). Genes: pgl (J3U87_04035, A0A8A4TQB3)
  6-phospho-D-glucono-1,5-lactone + H2O = 6-phospho-D-gluconate + H(+) [RHEA:12556]
